Organism: Micromonospora inositola. Proteins placed by automatic annotation (unreviewed entries).

Member: glycine hydroxymethyltransferase (EC 2.1.2.1). Genes: glyA (GA0070613_2966, A0A1C5IJL4), glyA (GA0070613_4364, A0A1C5JCA3)
  (6R)-5,10-methylene-5,6,7,8-tetrahydrofolate + glycine + H2O = (6S)-5,6,7,8-tetrahydrofolate + L-serine [RHEA:15481]
Member: methylenetetrahydrofolate reductase (NADH) (EC 1.5.1.54); methylenetetrahydrofolate reductase [NAD(P)H] (EC 1.5.1.20). Genes: GA0070613_3633 (A0A1C5IZ49)
  (6S)-5-methyl-5,6,7,8-tetrahydrofolate + NAD(+) = (6R)-5,10-methylene-5,6,7,8-tetrahydrofolate + NADH + H(+) [RHEA:19821]
Member: methenyltetrahydrofolate cyclohydrolase (EC 3.5.4.9); methylenetetrahydrofolate dehydrogenase (NADP(+)) (EC 1.5.1.5). Genes: folD (GA0070613_2739, A0A1C5IER3), folD (GA0070613_4950, A0A1C5JNS6)
  (6R)-5,10-methenyltetrahydrofolate + H2O = (6R)-10-formyltetrahydrofolate + H(+) [RHEA:23700]
  (6R)-5,10-methylene-5,6,7,8-tetrahydrofolate + NADP(+) = (6R)-5,10-methenyltetrahydrofolate + NADPH [RHEA:22812]

Pathway: tetrahydrofolate interconversion (one-carbon metabolism) in Micromonospora inositola.
